# Amino acid metabolism > biosynthesis > shikimate family > tryptophan

Organism: Avicennia marina
Source: MapMan bin assignment (PLAZA 5.0)

Amino acid metabolism > biosynthesis > shikimate family > tryptophan > anthranilate synthase heterodimer (4):
- MSTRG.8321
- MSTRG.17873
- MSTRG.219
- MSTRG.13642

Amino acid metabolism > biosynthesis > shikimate family > tryptophan > anthranilate phosphoribosyltransferase (3):
- MSTRG.24028
- MSTRG.23140
- MSTRG.11467

Amino acid metabolism > biosynthesis > shikimate family > tryptophan > phosphoribosyanthranilate isomerase (2):
MSTRG.13829, MSTRG.8961

Amino acid metabolism > biosynthesis > shikimate family > tryptophan > indole-3-glycerol phosphate synthase (1):
- MSTRG.9698

Amino acid metabolism > biosynthesis > shikimate family > tryptophan > tryptophan synthase heterodimer (3):
- MSTRG.12544
- MSTRG.14427
- MSTRG.6904

Identifier: 4.1.5.3
Parent bin: Amino acid metabolism > biosynthesis > shikimate family
Child terms with annotated genes: Amino acid metabolism > biosynthesis > shikimate family > tryptophan > anthranilate synthase heterodimer (4); Amino acid metabolism > biosynthesis > shikimate family > tryptophan > anthranilate phosphoribosyltransferase (3); Amino acid metabolism > biosynthesis > shikimate family > tryptophan > phosphoribosyanthranilate isomerase (2); Amino acid metabolism > biosynthesis > shikimate family > tryptophan > indole-3-glycerol phosphate synthase (1); Amino acid metabolism > biosynthesis > shikimate family > tryptophan > tryptophan synthase heterodimer (3)
